L-threonine degradation via oxydo-reductase pathway in Solilutibacter pythonis

Class: Amino-acid degradation. Proteins placed by automatic annotation (unreviewed entries).

Sub-pathway: glycine from L-threonine
Step 1 of 2: L-threonine 3-dehydrogenase (EC 1.1.1.103). Genes: tdh (EBB59_04715, A0A3M2HV65)
  L-threonine + NAD(+) = (2S)-2-amino-3-oxobutanoate + NADH + H(+) [RHEA:13161]
Step 2 of 2: glycine C-acetyltransferase (EC 2.3.1.29). Genes: kbl (EBB59_04710, A0A3M2HWV0)
  glycine + acetyl-CoA = (2S)-2-amino-3-oxobutanoate + CoA [RHEA:20736]
